# Galactose metabolism - Carboxydichorda subterranea
KEGG pathway csub00052
Organism: Carboxydichorda subterranea (Prokaryotes > Bacteria > other Bacillota > Carboxydichorda)
Projected from a reference pathway through KEGG orthologs, so not all of it need apply to this organism.
Only part of this genome's gene assignments is listed here.
Class: Metabolism > Carbohydrate metabolism

[Reactions]
* alpha-D-Galactose => alpha-D-Galactose 1-phosphate. ATP + alpha-D-Galactose <=> ADP + alpha-D-Galactose 1-phosphate (R01092, EC 2.7.1.6). Catalysed by galactokinase: galK (U7230_03850).
* D-Tagatose 6-phosphate <=> D-Tagatose 1,6-bisphosphate. D-Tagatose 6-phosphate + ATP <=> D-Tagatose 1,6-bisphosphate + ADP (R03236, EC 2.7.1.11). Catalysed by ATP-dependent phosphofructokinase / diphosphate-dependent phosphofructokinase: U7230_03305.

[Modules complete in this genome]
* UDP-Gal biosynthesis, Gal => UDP-Gal (M00554)
